# Protein biosynthesis > ribosome biogenesis > large ribosomal subunit (LSU) > LSU processome > pre-60S ribosomal subunit nuclear assembly > assembly factor (RID3)

Organism: Quercus lobata
Source: MapMan bin assignment (PLAZA 5.0)

Genes assigned to this bin (5):
- LOC115964042 (protein ROOT INITIATION DEFECTIVE 3-like)
- QL06p048778
- QL02p004496
- QL10p004138
- LOC115958098 (protein ROOT INITIATION DEFECTIVE 3-like)

Identifier: 17.1.2.2.1.13
Parent bin: Protein biosynthesis > ribosome biogenesis > large ribosomal subunit (LSU) > LSU processome > pre-60S ribosomal subunit nuclear assembly
